Organism: Medicago truncatula
Source: MapMan bin assignment (PLAZA 5.0)

Component (1):
Medtr4g111945

Component MSH3 (1):
Medtr1g100683

Component MSH6 (1):
Medtr7g109470

Component MSH7 (1):
Medtr6g086270

MapMan bin: DNA damage response > mismatch repair (MMR) > MSH2-x mismatch repair heterodimer components
Identifier: 14.7.1
Parent bin: DNA damage response > mismatch repair (MMR)
Child terms with annotated genes: DNA damage response > mismatch repair (MMR) > MSH2-x mismatch repair heterodimer components > component MSH2 (1); DNA damage response > mismatch repair (MMR) > MSH2-x mismatch repair heterodimer components > component MSH3 (1); DNA damage response > mismatch repair (MMR) > MSH2-x mismatch repair heterodimer components > component MSH6 (1); DNA damage response > mismatch repair (MMR) > MSH2-x mismatch repair heterodimer components > component MSH7 (1)
